One subsystem of EMBL GEMs Microbacterium profundi Shh49, a genome-scale metabolic model of Microbacterium profundi Shh49: 48 reactions and 1 gene.
The model file names no subsystems; reactions are grouped by the subsystem or pathway that their identifiers have in BiGG, VMH, KEGG or MetaCyc, so a group may be only a fragment of its pathway.

1. 5-Dehydro-D-gluconate transport via diffusion (extracellular to periplasm)
   5-Dehydro-D-gluconate [extracellular space] <=> 5-Dehydro-D-gluconate [periplasm]

2. N-acetylmuramate transport via diffusion (extracellular to periplasm)
   N-Acetylmuramate [extracellular space] => N-Acetylmuramate [periplasm]

3. Adenine transport via diffusion (extracellular to periplasm)
   Adenine [extracellular space] <=> Adenine [periplasm]

4. AMP transport via diffusion (extracellular to periplasm)
   AMP [extracellular space] <=> AMP [periplasm]

5. Arsenite transport via diffusion (extracellular to periplasm)
   Arsenite [extracellular space] <=> Arsenite [periplasm]

6. Butanesulfonate transport via diffusion (extracellular to periplasm)
   Butanesulfonate [extracellular space] <=> Butanesulfonate [periplasm]

7. Calcium (Ca+2) transport via diffusion (extracellular to periplasm), EC 3.6.3.8
   Calcium [extracellular space] <=> Calcium [periplasm]

8. Cadmium (Cd+2) transport via diffusion (extracellular to periplasm)
   Cadmium [extracellular space] <=> Cadmium [periplasm]

9. L-Cysteinylglycine transport via diffusion (extracellular to periplasm)
   Cys-Gly [extracellular space] <=> Cys-Gly [periplasm]

10. Choline transport via diffusion (extracellular to periplasm)
   Choline [extracellular space] <=> Choline [periplasm]

11. Cellobiose transport transport via diffusion extracellular to periplasm
   Cellobiose [extracellular space] <=> Cellobiose [periplasm]
   Genes: WP_033106774.1

12. Cellobiose transport via permease
   Cellobiose [periplasm] => Cellobiose [cytosol]

13. CMP transport via diffusion (extracellular to periplasm)
   CMP [extracellular space] <=> CMP [periplasm]

14. DAMP transport via diffusion (extracellular to periplasm)
   DAMP [extracellular space] <=> DAMP [periplasm]

15. D-arabinose transport via diffusion (extracellular to periplasm)
   D Arabinose [extracellular space] <=> D Arabinose [periplasm]
   Genes: WP_033106774.1

16. DCMP transport via diffusion (extracellular to periplasm)
   DCMP [extracellular space] <=> DCMP [periplasm]

17. DGMP transport via diffusion (extracellular to periplasm)
   DGMP [extracellular space] <=> DGMP [periplasm]

18. Deoxyguanosine transport via diffusion (extracellular to periplasm)
   Deoxyguanosine [extracellular space] <=> Deoxyguanosine [periplasm]

19. DTMP transport via diffusion (extracellular to periplasm)
   DTMP [extracellular space] <=> DTMP [periplasm]

20. Ethanesulfonate transport via diffusion (extracellular to periplasm)
   Ethanesulfonate [extracellular space] <=> Ethanesulfonate [periplasm]

21. Iron (II) transport via diffusion (extracellular to periplasm)
   Fe2+ [extracellular space] <=> Fe2+ [periplasm]

22. D-fructose transport via diffusion (extracellular to periplasm)
   D-Fructose [extracellular space] <=> D-Fructose [periplasm]

23. D-galactarte transport via diffusion (extracellular to periplasm)
   D-Galactarate [extracellular space] <=> D-Galactarate [periplasm]

24. D-galactose transport via diffusion (extracellular to periplasm)
   D-Galactose [extracellular space] <=> D-Galactose [periplasm]

25. Glucose transport via diffusion (extracellular to periplasm)
   D-Glucose [extracellular space] <=> D-Glucose [periplasm]

26. GMP transport via diffusion (extracellular to periplasm)
   GMP [extracellular space] <=> GMP [periplasm]

27. Guanosine transport via diffusion (extracellular to periplasm)
   Guanosine [extracellular space] <=> Guanosine [periplasm]

28. H2O transport via diffusion (extracellular to periplasm)
   H2O [extracellular space] <=> H2O [periplasm]
   Genes: none (spontaneous)

29. Mercury (Hg+2) transport via diffusion (extracellular to periplasm)
   Hg2+ [extracellular space] <=> Hg2+ [periplasm]

30. L-idonate transport via diffusion (extracellular to periplasm)
   L-Idonate [extracellular space] <=> L-Idonate [periplasm]

31. IMP transport via diffusion (extracellular to periplasm)
   IMP [extracellular space] <=> IMP [periplasm]

32. Isethionate transport via diffusion (extracellular to periplasm)
   Isethionic acid [extracellular space] <=> Isethionic acid [periplasm]

33. L-leucine transport via diffusion (extracellular to periplasm)
   L-Leucine [extracellular space] <=> L-Leucine [periplasm]

34. L-lysine transport via diffusion (extracellular to periplasm)
   L-Lysine [extracellular space] <=> L-Lysine [periplasm]

35. Magnesium (Mg+2) transport via diffusion (extracellular to periplasm)
   Magnesium [extracellular space] <=> Magnesium [periplasm]

36. Manganese (Mn+2) transport via diffusion (extracellular to periplasm)
   Mn2+ [extracellular space] <=> Mn2+ [periplasm]

37. Ammonia transport via diffusion (extracellular to periplasm)
   Ammonium [extracellular space] <=> Ammonium [periplasm]
   Genes: none (spontaneous)

38. Nitrate transport via diffusion (extracellular to periplasm)
   Nitrate [extracellular space] <=> Nitrate [periplasm]

39. Phosphonate transport via diffusion (extracellular to periplasm)
   Phosphonate [extracellular space] <=> Phosphonate [periplasm]

40. L-Prolinylglycine transport via diffusion (extracellular to periplasm)
   L-Prolinylglycine [extracellular space] <=> L-Prolinylglycine [periplasm]

41. Ribose transport via diffusion (extracellular to periplasm)
   D-Ribose [extracellular space] <=> D-Ribose [periplasm]

42. Shikimate transport via diffusion (extracellular to periplasm)
   Shikimate [extracellular space] <=> Shikimate [periplasm]

43. Sulfoaceate transport via diffusion (extracellular to periplasm)
   Sulfoacetate [extracellular space] <=> Sulfoacetate [periplasm]

44. D-tartrate transport via diffusion (extracellular to periplasm)
   D-tartrate [extracellular space] <=> D-tartrate [periplasm]

45. UMP transport via diffusion (extracellular to periplasm)
   UMP [extracellular space] <=> UMP [periplasm]

46. Uracil transport via diffusion (extracellular to periplasm)
   Uracil [extracellular space] <=> Uracil [periplasm]

47. XMP transport via diffusion (extracellular to periplasm)
   Xanthosine 5'-phosphate [extracellular space] <=> Xanthosine 5'-phosphate [periplasm]

48. Xanthosine transport via diffusion (extracellular to periplasm)
   Xanthosine [extracellular space] <=> Xanthosine [periplasm]

Subsystem: Transport, Outer Membrane Porin